Organism: Ferribacterium limneticum 77, genome GCF_020510565.1 (Betaproteobacteria); 4 of 8 orthologous groups of one pathway present.

- PdxB, 4-phosphoerythronate dehydrogenase (COG1052; EC 1.1.1.290): KI610_RS06210 (WP_226497791.1, 318 aa)
  4-phospho-D-erythronate + NAD(+) = (R)-3-hydroxy-2-oxo-4-phosphooxybutanoate + NADH + H(+)
- dxs, Deoxyxylulose-5-phosphate synthase (COG1154; EC 2.2.1.7): KI610_RS07770 (WP_226498080.1, 618 aa)
  D-glyceraldehyde 3-phosphate + pyruvate + H(+) = 1-deoxy-D-xylulose 5-phosphate + CO2
- pdxA, 4-hydroxy-L-threonine phosphate dehydrogenase PdxA (COG1995; EC 1.1.1.262): KI610_RS13275 (WP_226495438.1, 323 aa), KI610_RS17450 (WP_226496215.1, 329 aa)
  4-(phosphooxy)-L-threonine + NAD(+) = 3-amino-2-oxopropyl phosphate + CO2 + NADH
- pdxJ, Pyridoxine 5'-phosphate synthase PdxJ (COG0854; EC 2.6.99.2): KI610_RS11700 (WP_226495144.1, 251 aa)
  3-amino-2-oxopropyl phosphate + 1-deoxy-D-xylulose 5-phosphate = pyridoxine 5'-phosphate + phosphate + 2 H2O + H(+)
Not found in this genome: pdxK (COG2240), pdxH (COG0259), SNZ1 (COG0214), SNZ2 (COG0311)

Pathway or system: Pyridoxal phosphate biosynthesis.
